Arginine biosynthesis in Sodalis glossinidius morsitans

Genome GCF_000010085.1 (Gammaproteobacteria); 7 of 12 orthologous groups present.

- ArgB, N-acetylglutamate kinase (COG0548; EC 2.7.2.8): SGP1_RS19940 (WP_173340376.1, 258 aa)
  N-acetyl-L-glutamate + ATP = N-acetyl-L-glutamyl 5-phosphate + ADP
- ArgD, Acetylornithine aminotransferase (COG0160; EC 2.6.1.11): SGP1_RS22485 (WP_011279195.1, 458 aa)
  N(2)-acetyl-L-ornithine + 2-oxoglutarate = N-acetyl-L-glutamate 5-semialdehyde + L-glutamate
- ArgE, Acetylornithine deacetylase (COG0624; EC 3.5.1.16): SGP1_RS15610 (WP_011411542.1, 375 aa), SGP1_RS19955 (WP_041867696.1, 381 aa)
  N(2)-acetyl-L-ornithine + H2O = L-ornithine + acetate
- CarA, Carbamoylphosphate synthase small subunit (COG0505; EC 6.3.5.5): SGP1_RS03850 (WP_041866616.1, 393 aa)
  hydrogencarbonate + L-glutamine + 2 ATP + H2O = carbamoyl phosphate + L-glutamate + 2 ADP + phosphate + 2 H(+)
- CarB, Carbamoylphosphate synthase large subunit (COG0458; EC 6.3.5.5): SGP1_RS03855 (WP_011410283.1, 1074 aa)
  hydrogencarbonate + L-glutamine + 2 ATP + H2O = carbamoyl phosphate + L-glutamate + 2 ADP + phosphate + 2 H(+)
- ArgF, Ornithine carbamoyltransferase (COG0078; EC 2.1.3.3): SGP1_RS19470 (WP_011411925.1, 338 aa)
  carbamoyl phosphate + L-ornithine = L-citrulline + phosphate + H(+)
- ArgH, Argininosuccinate lyase (COG0165; EC 4.3.2.1): SGP1_RS19935 (WP_011411971.1, 457 aa)
  2-(N(omega)-L-arginino)succinate = fumarate + L-arginine
Not found in this genome: ArgA (COG1246), ArgJ (COG1364), ArgC (COG0002), ArgD (COG4992), ArgG (COG0137)
